Organism: Streptococcus massiliensis. Proteins placed by automatic annotation (unreviewed entries).

Sub-pathway: L-homoserine from L-aspartate
Step 1 of 3: aspartate kinase (EC 2.7.2.4). Genes: thrA (NCTC13765_01706, A0A380KZJ9)
  L-aspartate + ATP = 4-phospho-L-aspartate + ADP [RHEA:23776]
Step 2 of 3: aspartate-semialdehyde dehydrogenase (EC 1.2.1.11). Genes: asd (NCTC13765_00337, A0A380KYA6)
  L-aspartate 4-semialdehyde + phosphate + NADP(+) = 4-phospho-L-aspartate + NADPH + H(+) [RHEA:24284]
Step 3 of 3: homoserine dehydrogenase (EC 1.1.1.3). Genes: hom (NCTC13765_00467, A0A380KVT0)
  L-homoserine + NADP(+) = L-aspartate 4-semialdehyde + NADPH + H(+) [RHEA:15761]

Sub-pathway: L-methionine from L-homocysteine (MetE route)
Step 1 of 1: 5-methyltetrahydropteroyltriglutamate--homocysteine S-methyltransferase (EC 2.1.1.14). Genes: metE (NCTC13765_01919, A0A380KZG6)
  5-methyltetrahydropteroyltri-L-glutamate + L-homocysteine = tetrahydropteroyltri-L-glutamate + L-methionine [RHEA:21196]

Sub-pathway: O-acetyl-L-homoserine from L-homoserine
Step 1 of 1: homoserine O-acetyltransferase (EC 2.3.1.31). Genes: metA (NCTC13765_00163, A0A380KXA1)
  L-homoserine + acetyl-CoA = O-acetyl-L-homoserine + CoA [RHEA:13701]

Pathway: L-methionine biosynthesis via de novo pathway (amino-acid biosynthesis) in Streptococcus massiliensis.
